Lipopolysaccharide biosynthesis in Roseococcus suduntuyensis

Class: Bacterial outer membrane biogenesis. Proteins placed by automatic annotation (unreviewed entries).

Member: 3-deoxy-8-phosphooctulonate synthase (EC 2.5.1.55). Genes: kdsA (GGQ83_001317, A0A840AC43)
  D-arabinose 5-phosphate + phosphoenolpyruvate + H2O = 3-deoxy-alpha-D-manno-2-octulosonate-8-phosphate + phosphate [RHEA:14053]
